A KEGG organism pathway
Organism: Paenilisteria weihenstephanensis (Prokaryotes > Bacteria > Bacilli > Paenilisteria)
The steps and any description are KEGG's general ones. This genome's genes are matched to them by orthology.

Reactions:
* L-Leucine <=> 4-Methyl-2-oxopentanoate. L-Leucine + 2-Oxoglutarate <=> 4-Methyl-2-oxopentanoate + L-Glutamate (R01090, EC 2.6.1.42). Catalysed by branched-chain amino acid aminotransferase: UE46_05615.
* 4-Methyl-2-oxopentanoate + Thiamin diphosphate => 3-Methyl-1-hydroxybutyl-ThPP. 4-Methyl-2-oxopentanoate + Thiamin diphosphate <=> 3-Methyl-1-hydroxybutyl-ThPP + CO2 (R07601, EC 1.2.4.4). Catalysed by 2-oxoisovalerate dehydrogenase E1 component subunit alpha: UE46_08495; 2-oxoisovalerate dehydrogenase E1 component subunit beta: UE46_08490.
* 3-Methyl-1-hydroxybutyl-ThPP + Enzyme N6-(lipoyl)lysine <=> [Dihydrolipoyllysine-residue (2-methylpropanoyl)transferase] S-(3-methylbutanoyl)dihydrolipoyllysine + Thiamin diphosphate (R07602, EC 1.2.4.4). Catalysed by 2-oxoisovalerate dehydrogenase E1 component subunit alpha: UE46_08495; 2-oxoisovalerate dehydrogenase E1 component subunit beta: UE46_08490.
* [Dihydrolipoyllysine-residue (2-methylpropanoyl)transferase] S-(3-methylbutanoyl)dihydrolipoyllysine => 3-Methylbutanoyl-CoA + Enzyme N6-(dihydrolipoyl)lysine. 3-Methylbutanoyl-CoA + Enzyme N6-(dihydrolipoyl)lysine <=> CoA + [Dihydrolipoyllysine-residue (2-methylpropanoyl)transferase] S-(3-methylbutanoyl)dihydrolipoyllysine (R04097, EC 2.3.1.168). Catalysed by 2-oxoisovalerate dehydrogenase E2 component (dihydrolipoyl transacylase): UE46_08485.
* Enzyme N6-(dihydrolipoyl)lysine => Enzyme N6-(lipoyl)lysine. Enzyme N6-(dihydrolipoyl)lysine + NAD+ <=> Enzyme N6-(lipoyl)lysine + NADH + H+ (R07618, EC 1.8.1.4). Catalysed by dihydrolipoyl dehydrogenase: UE46_11885, UE46_08500.
* L-Leucine <=> 4-Methyl-2-oxopentanoate. L-Leucine + H2O + NAD+ <=> 4-Methyl-2-oxopentanoate + Ammonia + NADH + H+ (R01088, EC 1.4.1.9). Catalysed by leucine dehydrogenase: UE46_12735.
* 3-Methyl-2-oxobutanoic acid + Thiamin diphosphate => 2-Methyl-1-hydroxypropyl-ThPP. 3-Methyl-2-oxobutanoic acid + Thiamin diphosphate <=> 2-Methyl-1-hydroxypropyl-ThPP + CO2 (R07599, EC 1.2.4.4). Catalysed by 2-oxoisovalerate dehydrogenase E1 component subunit alpha: UE46_08495; 2-oxoisovalerate dehydrogenase E1 component subunit beta: UE46_08490.
* 2-Methyl-1-hydroxypropyl-ThPP + Enzyme N6-(lipoyl)lysine <=> [Dihydrolipoyllysine-residue (2-methylpropanoyl)transferase] S-(2-methylpropanoyl)dihydrolipoyllysine + Thiamin diphosphate (R07600, EC 1.2.4.4). Catalysed by 2-oxoisovalerate dehydrogenase E1 component subunit alpha: UE46_08495; 2-oxoisovalerate dehydrogenase E1 component subunit beta: UE46_08490.
* (S)-3-Methyl-2-oxopentanoic acid + Thiamin diphosphate => 2-Methyl-1-hydroxybutyl-ThPP. (S)-3-Methyl-2-oxopentanoic acid + Thiamin diphosphate <=> 2-Methyl-1-hydroxybutyl-ThPP + CO2 (R07603, EC 1.2.4.4). Catalysed by 2-oxoisovalerate dehydrogenase E1 component subunit alpha: UE46_08495; 2-oxoisovalerate dehydrogenase E1 component subunit beta: UE46_08490.
* Enzyme N6-(lipoyl)lysine + 2-Methyl-1-hydroxybutyl-ThPP => [Dihydrolipoyllysine-residue (2-methylpropanoyl)transferase] S-(2-methylbutanoyl)dihydrolipoyllysine + Thiamin diphosphate. 2-Methyl-1-hydroxybutyl-ThPP + Enzyme N6-(lipoyl)lysine <=> [Dihydrolipoyllysine-residue (2-methylpropanoyl)transferase] S-(2-methylbutanoyl)dihydrolipoyllysine + Thiamin diphosphate (R07604, EC 1.2.4.4). Catalysed by 2-oxoisovalerate dehydrogenase E1 component subunit alpha: UE46_08495; 2-oxoisovalerate dehydrogenase E1 component subunit beta: UE46_08490.
* [Dihydrolipoyllysine-residue (2-methylpropanoyl)transferase] S-(2-methylbutanoyl)dihydrolipoyllysine => (S)-2-Methylbutanoyl-CoA + Enzyme N6-(dihydrolipoyl)lysine. (S)-2-Methylbutanoyl-CoA + Enzyme N6-(dihydrolipoyl)lysine <=> CoA + [Dihydrolipoyllysine-residue (2-methylpropanoyl)transferase] S-(2-methylbutanoyl)dihydrolipoyllysine (R03174, EC 2.3.1.168). Catalysed by 2-oxoisovalerate dehydrogenase E2 component (dihydrolipoyl transacylase): UE46_08485.
* [Dihydrolipoyllysine-residue (2-methylpropanoyl)transferase] S-(2-methylpropanoyl)dihydrolipoyllysine => 2-Methylpropanoyl-CoA + Enzyme N6-(dihydrolipoyl)lysine. 2-Methylpropanoyl-CoA + Enzyme N6-(dihydrolipoyl)lysine <=> CoA + [Dihydrolipoyllysine-residue (2-methylpropanoyl)transferase] S-(2-methylpropanoyl)dihydrolipoyllysine (R02662, EC 2.3.1.168). Catalysed by 2-oxoisovalerate dehydrogenase E2 component (dihydrolipoyl transacylase): UE46_08485.
* (S)-3-Hydroxyisobutyrate <=> (S)-Methylmalonate semialdehyde. (S)-3-Hydroxyisobutyrate + NAD+ <=> (S)-Methylmalonate semialdehyde + NADH + H+ (R05066, EC 1.1.1.31). Catalysed by 3-hydroxyisobutyrate dehydrogenase: UE46_12175.
* L-Valine <=> 3-Methyl-2-oxobutanoic acid. L-Valine + 2-Oxoglutarate <=> 3-Methyl-2-oxobutanoic acid + L-Glutamate (R01214, EC 2.6.1.42). Catalysed by branched-chain amino acid aminotransferase: UE46_05615.
* L-Valine <=> 3-Methyl-2-oxobutanoic acid. L-Valine + H2O + NAD+ <=> 3-Methyl-2-oxobutanoic acid + Ammonia + NADH + H+ (R01434, EC 1.4.1.9). Catalysed by leucine dehydrogenase: UE46_12735.
* 2-Methyl-3-oxopropanoate => Propanoyl-CoA. 2-Methyl-3-oxopropanoate + CoA + NAD+ <=> Propanoyl-CoA + CO2 + NADH + H+ (R00922, EC 1.2.1.27). Catalysed by malonate-semialdehyde dehydrogenase (acetylating) / methylmalonate-semialdehyde dehydrogenase: UE46_13225.
* L-Isoleucine <=> (S)-3-Methyl-2-oxopentanoic acid. L-Isoleucine + 2-Oxoglutarate <=> (S)-3-Methyl-2-oxopentanoic acid + L-Glutamate (R02199, EC 2.6.1.42). Catalysed by branched-chain amino acid aminotransferase: UE46_05615.

The pathway described above: Valine, leucine and isoleucine degradation - Paenilisteria weihenstephanensis
KEGG pathway lwi00280
Class: Metabolism > Amino acid metabolism
